Cagra.0096s0044 targets
Capsella grandiflora, PlantRegMap

Method: promoter motif matches that lie in conserved elements or pass the FunTFBS conservation filter

Targets with a functional binding site (FunTFBS) (41):
Cagra.2438s0039, Cagra.2826s0012, Cagra.3392s0020, Cagra.1504s0056, Cagra.0578s0002, Cagra.3519s0010, Cagra.9568s0010, Cagra.2235s0030, Cagra.0558s0009, Cagra.0096s0044, Cagra.1317s0057, Cagra.5647s0052, Cagra.0167s0012, Cagra.0613s0015, Cagra.5341s0005, Cagra.3392s0019, Cagra.0301s0092, Cagra.2438s0022, Cagra.1629s0028, Cagra.1508s0080, Cagra.5249s0029, Cagra.0925s0056, Cagra.0824s0022, Cagra.1968s0066, Cagra.0096s0005,
Cagra.12385s0007, Cagra.3392s0001, Cagra.0094s0031, Cagra.0133s0112, Cagra.9801s0018, Cagra.2771s0002, Cagra.0094s0011, Cagra.2350s0064, Cagra.3775s0003, Cagra.3519s0009, Cagra.1838s0002, Cagra.1504s0057, Cagra.1085s0081, Cagra.1036s0037, Cagra.2991s0051, Cagra.1317s0058

Targets with a motif in a conserved element (87):
Cagra.0003s0038, Cagra.0007s0034, Cagra.0096s0003, Cagra.0096s0027, Cagra.0096s0087, Cagra.0133s0019, Cagra.0248s0011, Cagra.0301s0081, Cagra.0338s0017, Cagra.0338s0018, Cagra.0342s0008, Cagra.0342s0035, Cagra.0342s0050, Cagra.0434s0026, Cagra.0447s0005, Cagra.0456s0013, Cagra.0463s0003, Cagra.0503s0001, Cagra.0551s0067, Cagra.0562s0010, Cagra.0568s0156, Cagra.0605s0079, Cagra.0605s0080, Cagra.0612s0024, Cagra.0612s0025,
Cagra.0664s0015, Cagra.0684s0039, Cagra.0690s0046, Cagra.0690s0047, Cagra.0897s0017, Cagra.0897s0061, Cagra.0906s0015, Cagra.0926s0002, Cagra.1013s0060, Cagra.1033s0013, Cagra.1043s0008, Cagra.1043s0010, Cagra.1183s0008, Cagra.1189s0050, Cagra.12206s0002, Cagra.1226s0081, Cagra.1393s0001, Cagra.1393s0002, Cagra.1393s0003, Cagra.1398s0043, Cagra.1398s0044, Cagra.1504s0034, Cagra.1508s0139, Cagra.1508s0140, Cagra.1597s0019,
Cagra.1655s0003, Cagra.1671s0218, Cagra.1671s0219, Cagra.1671s0410, Cagra.1695s0004, Cagra.1742s0026, Cagra.1838s0016, Cagra.1884s0010, Cagra.1945s0003, Cagra.1945s0004, Cagra.1952s0013, Cagra.1952s0032, Cagra.2104s0003, Cagra.2197s0044, Cagra.2281s0014, Cagra.2315s0005, Cagra.2552s0012, Cagra.2637s0004, Cagra.2637s0007, Cagra.3346s0017, Cagra.3364s0016, Cagra.3373s0053, Cagra.3807s0054, Cagra.3807s0055, Cagra.3957s0013,
Cagra.4031s0011, Cagra.4031s0044, Cagra.4395s0101, Cagra.4497s0007, Cagra.4849s0005, Cagra.5414s0054, Cagra.5588s0003, Cagra.5770s0008, Cagra.6207s0002, Cagra.6624s0013, Cagra.8967s0007, Cagra.9490s0002
